Organism: Maribacter hydrothermalis. Proteins placed by automatic annotation (unreviewed entries).

Member: N-acetylmuramic acid 6-phosphate etherase (EC 4.2.1.126). Genes: murQ (A9200_13490, A0A1B7ZDE5)
  N-acetyl-D-muramate 6-phosphate + H2O = N-acetyl-D-glucosamine 6-phosphate + (R)-lactate [RHEA:26410]

Pathway: N-acetylmuramate degradation (amino-sugar metabolism) in Maribacter hydrothermalis.
